Organism: Zea mays
Source: MapMan bin assignment (PLAZA 5.0)

NADH dehydrogenase complex (77):
- LOC100127013 (NADH dehydrogenase 2)
- LOC100191453 (NADH-ubiquinone oxidoreductase subunit)
- LOC100191555 (uncharacterized LOC100191555)
- LOC100192083 (uncharacterized LOC100192083)
- LOC100192583 (NADH-ubiquinone oxidoreductase subunit)
- LOC100192676 (uncharacterized LOC100192676)
- LOC100192845 (putative NADH dehydrogenase [ubiquinone] 1 alpha subcomplex subunit 12)
- LOC100193844 (NADH-ubiquinone oxidoreductase subunit)
- LOC100194239 (uncharacterized LOC100194239)
- LOC100217184 (Gamma carbonic anhydrase 1 mitochondrial)
- LOC100272681 (NADH dehydrogenase [ubiquinone] flavoprotein 2 mitochondrial)
- LOC100273176 (uncharacterized LOC100273176)
- LOC100273493 (uncharacterized LOC100273493)
- LOC100274725 (NADH dehydrogenase [ubiquinone] 1 beta subcomplex subunit 8 mitochondrial)
- LOC100274836 (uncharacterized LOC100274836)
- LOC100275017 (NADH dehydrogenase [ubiquinone] 1 beta subcomplex subunit 2)
- LOC100275334 (uncharacterized LOC100275334)
- LOC100275447 (uncharacterized LOC100275447)
- LOC100275660 (complex I subunit)
- LOC100276139 (uncharacterized LOC100276139)
- LOC100276151 (F1F0-ATPase inhibitor protein)
- LOC100276678 (F1F0-ATPase inhibitor protein)
- LOC100276847 (NADH dehydrogenase [ubiquinone] 1 beta subcomplex subunit 10-A)
- LOC100278693 (uncharacterized LOC100278693)
- LOC100280404 (NADH dehydrogenase [ubiquinone] iron-sulfur protein 1 mitochondrial)
- LOC100280596 (mitochondrial NADH ubiquinone oxidoreductase 13kD-like subunit)
- LOC100280838 (NADH-ubiquinone oxidoreductase 13 kDa-B subunit)
- LOC100281028 (NADH-ubiquinone oxidoreductase 18 kDa subunit)
- LOC100282004 (NADH ubiquinone oxidoreductase B22-like subunit)
- LOC100282030 (NADH-ubiquinone oxidoreductase B16.6 subunit)
- LOC100282224 (NADH-ubiquinone oxidoreductase B16.6 subunit)
- LOC100282384 (NADH-ubiquinone oxidoreductase 51 kDa subunit)
- LOC100282690 (uncharacterized LOC100282690)
- LOC100283003 (NADH-ubiquinone oxidoreductase 10.5 kDa subunit)
- LOC100283266 (uncharacterized LOC100283266)
- LOC100283425 (uncharacterized LOC100283425)
- LOC100283792 (NADH-ubiquinone oxidoreductase 10.5 kDa subunit)
- LOC100283857 (mitochondrial NADH ubiquinone oxidoreductase 29 kDa subunit)
- LOC100284802 (NADH ubiquinone oxidoreductase 13kD pseudogene)
- LOC100285005 (NADH-ubiquinone oxidoreductase 13 kDa-B subunit)
- LOC100285721 (NADH-ubiquinone oxidoreductase subunit B17.2)
- LOC100285915 (uncharacterized LOC100285915)
- LOC100381333 (uncharacterized LOC100381333)
- LOC100382844 (Gamma carbonic anhydrase 2 mitochondrial)
- LOC100382870 (NADH dehydrogenase [ubiquinone] 1 alpha subcomplex subunit 8-B)
- LOC103630468 (F1N21.17)
- LOC103631682 (LYR family of Fe/S cluster biogenesis protein)
- LOC103634509 (NADH dehydrogenase [ubiquinone] 1 alpha subcomplex subunit 8-B)
- LOC103634649 (gamma carbonic anhydrase 1, mitochondrial-like)
- LOC103636535 (uncharacterized LOC103636535)
- LOC103637583 (proline-, glutamic acid- and leucine-rich protein 1-like)
- LOC103641650 (F1N21.17)
- LOC107548104 (uncharacterized LOC107548104)
- LOC118473340 (NADH-ubiquinone oxidoreductase chain 5)
- LOC118473347 (NADH-ubiquinone oxidoreductase chain 5)
- LOC118473450 (NADH dehydrogenase [ubiquinone] iron-sulfur protein 3-like)
- LOC118473842 (NADH-ubiquinone oxidoreductase chain 5-like)
- Zm00001eb041720
- Zm00001eb053240
- Zm00001eb053260
- Zm00001eb105410
- Zm00001eb181170
- Zm00001eb182520
- Zm00001eb203220
- Zm00001eb203730
- Zm00001eb213750
- Zm00001eb290920
- Zm00001eb305890
- Zm00001eb320330
- Zm00001eb341140
- Zm00001eb343400
- Zm00001eb353890
- Zm00001eb416000
- Zm00001eb438010
- Zm00001eb439010
- Zm00001eb440820
- Zm00001eb442540

Alternative NAD(P)H dehydrogenase activities (14):
LOC100274336 LOC100275557 LOC100279865 LOC100281353 LOC100282489 LOC100282746 LOC100381830 LOC100382694 LOC103629626 LOC103636591 LOC542073 LOC542074 LOC542676 LOC542748

Cytochrome c reductase complex (30):
- cob
- LOC100191520 (putative mitochondrial-processing peptidase subunit beta mitochondrial)
- LOC100192468 (Ubiquinol-cytochrome c reductase iron-sulfur subunit)
- LOC100192538 (cytochrome b-c1 complex subunit Rieske, mitochondrial)
- LOC100194151 (cytochrome c1, heme protein)
- LOC100216756 (ubiquinol-cytochrome c reductase complex 7.8 kDa protein)
- LOC100277290 (uncharacterized LOC100277290)
- LOC100278643 (uncharacterized LOC100278643)
- LOC100279289 (uncharacterized LOC100279289)
- LOC100280280 (uncharacterized LOC100280280)
- LOC100283246 (uncharacterized LOC100283246)
- LOC100284247 (mitochondrial-processing peptidase alpha subunit)
- LOC100381415 (putative mitochondrial processing peptidase alpha subunit family protein)
- LOC100382609 (uncharacterized LOC100382609)
- LOC100383274 (uncharacterized LOC100383274)
- LOC100384208 (uncharacterized LOC100384208)
- LOC100384355 (ubiquinol-cytochrome c reductase complex protein)
- LOC100384742 (Cytochrome c1 1 heme protein mitochondrial)
- LOC103642711 (mitochondrial-processing peptidase subunit alpha)
- LOC103649017 (cytochrome b-c1 complex subunit 7)
- LOC103655587 (mitochondrial-processing peptidase subunit alpha)
- LOC109942258 (cytochrome b-c1 complex subunit 8)
- LOC109945937 (uncharacterized LOC109945937)
- LOC542550 (iron-sulfur protein 1)
- Zm00001eb027680
- Zm00001eb130990
- Zm00001eb146240
- Zm00001eb196190
- Zm00001eb258080
- Zm00001eb281780

Cytochrome c (20):
- LOC100277932 (cytochrome c)
- LOC100285875 (ATG1)
- LOC100383068 (uncharacterized LOC100383068)
- LOC100383938 (cytochrome c)
- LOC100501351 (cytochrome c-like)
- LOC103639106 (transmembrane protein G1P-related 1)
- LOC103642079 (ABC transporter I family member 1-like)
- LOC103642229 (cytochrome c)
- LOC103645915 (ABC transporter I family member 1)
- LOC103648379 (ABC transporter I family member 1)
- LOC103648382 (ABC transporter I family member 1)
- Zm00001eb069890
- Zm00001eb070010
- Zm00001eb359040
- Zm00001eb434740
- Zm00001eb436360
- Zm00001eb437010
- Zm00001eb438050
- Zm00001eb438170
- Zm00001eb438820

Cytochrome c oxidase complex (29):
Zm00001eb099110, Zm00001eb058950, cox3, Zm00001eb302590, Zm00001eb338430, LOC100272303, LOC100382702, Zm00001eb312990, LOC109942738, Zm00001eb437480, LOC100285706, LOC100193578, LOC100192808, LOC100191148, LOC100272443, Zm00001eb219450, LOC100280548, LOC100192499, LOC100384526, LOC103630827, Zm00001eb411010, LOC103651601, LOC118472918, LOC100280144, LOC103630719,
Zm00001eb151290, LOC100282683, LOC100277708, Zm00001eb123900

ATP synthase complex (44):
ATP5E_3 ATPA LOC100191627 LOC100217299 LOC100281167 LOC100282414 LOC100282465 LOC100282837 LOC100282853 LOC100283198 LOC100283237 LOC100285174 LOC100285442 LOC103635966 LOC103640988 LOC103651342 LOC109939200 LOC542267 LOC542589 Zm00001eb008610 Zm00001eb022520 Zm00001eb120950 Zm00001eb134980 Zm00001eb137350 Zm00001eb228200
Zm00001eb229280 Zm00001eb342460 Zm00001eb350410 Zm00001eb357150 Zm00001eb394860 Zm00001eb400220 Zm00001eb415170 Zm00001eb417700 Zm00001eb421570 Zm00001eb436190 Zm00001eb436240 Zm00001eb436300 Zm00001eb436340 Zm00001eb436480 Zm00001eb437490 Zm00001eb437510 Zm00001eb441850 Zm00001eb442490 Zm00001eb442880

MapMan bin: Cellular respiration > oxidative phosphorylation
Identifier: 2.4
Parent bin: Cellular respiration
Child terms with annotated genes: Cellular respiration > oxidative phosphorylation > NADH dehydrogenase complex (77); Cellular respiration > oxidative phosphorylation > alternative NAD(P)H dehydrogenase activities (14); Cellular respiration > oxidative phosphorylation > cytochrome c reductase complex (30); Cellular respiration > oxidative phosphorylation > cytochrome c (20); Cellular respiration > oxidative phosphorylation > cytochrome c oxidase complex (29); Cellular respiration > oxidative phosphorylation > ATP synthase complex (44)
